23S rRNA modification in Methylotenera versatilis 301

Genome GCF_000093025.1 (Betaproteobacteria); 8 of 12 orthologous groups present.

- RlmE, 23S rRNA U2552 (ribose-2'-O)-methylase RlmE/FtsJ (COG0293; EC 2.1.1.166): M301_RS10105 (WP_013148678.1, 206 aa)
  uridine(2552) in 23S rRNA + S-adenosyl-L-methionine = 2'-O-methyluridine(2552) in 23S rRNA + S-adenosyl-L-homocysteine + H(+)
- RlmF, 23S rRNA A1618 N6-methylase RlmF (COG3129; EC 2.1.1.181): M301_RS05220 (WP_013147718.1, 314 aa)
  adenosine(1618) in 23S rRNA + S-adenosyl-L-methionine = N(6)-methyladenosine(1618) in 23S rRNA + S-adenosyl-L-homocysteine + H(+)
- RlmH, 23S rRNA pseudoU1915 N3-methylase RlmH (COG1576; EC 2.1.1.177): M301_RS10915 (WP_013148838.1, 155 aa)
  pseudouridine(1915) in 23S rRNA + S-adenosyl-L-methionine = N(3)-methylpseudouridine(1915) in 23S rRNA + S-adenosyl-L-homocysteine + H(+)
- RlmJ, 23S rRNA A2030 N6-methylase RlmJ (COG2961; EC 2.1.1.266): M301_RS03650 (WP_013147407.1, 280 aa)
  adenosine(2030) in 23S rRNA + S-adenosyl-L-methionine = N(6)-methyladenosine(2030) in 23S rRNA + S-adenosyl-L-homocysteine + H(+)
- RlmL, 23S rRNA G2445 N2-methylase RlmL (COG0116; EC 2.1.1.173): M301_RS08380 (WP_013148335.1, 386 aa)
  guanosine(2445) in 23S rRNA + S-adenosyl-L-methionine = N(2)-methylguanosine(2445) in 23S rRNA + S-adenosyl-L-homocysteine + H(+)
- RlmN, 23S rRNA A2503 and tRNA A37 adenine C2-methylase RlmN (COG0820; EC 2.1.1.192): M301_RS04725 (WP_041359823.1, 367 aa)
  (1) adenosine(2503) in 23S rRNA + 2 reduced [2Fe-2S]-[ferredoxin] + 2 S-adenosyl-L-methionine = 2-methyladenosine(2503) in 23S rRNA + 5'-deoxyadenosine + L-methionine + 2 oxidized [2Fe-2S]-[ferredoxin] + S-adenosyl-L-homocysteine. (2) adenosine(37) in tRNA + 2 reduced [2Fe-2S]-[ferredoxin] + 2 S-adenosyl-L-methionine = 2-methyladenosine(37) in tRNA + 5'-deoxyadenosine + L-methionine + 2 oxidized [2Fe-2S]-[ferredoxin] + S-adenosyl-L-homocysteine
- RlhA, 23S rRNA C2501 and tRNA U34 5'-hydroxylation protein RlhA/YrrN/YrrO (COG0826): M301_RS02175 (WP_013147119.1, 638 aa), M301_RS12770 (WP_013149201.1, 448 aa)
- RluA, 23S rRNA- or tRNA-specific pseudouridine synthase RluA (COG0564; EC 5.4.99.28;EC 5.4.99.29): M301_RS04790 (WP_013147628.1, 363 aa), M301_RS07685 (WP_013148200.1, 343 aa)
  uridine(32) in tRNA = pseudouridine(32) in tRNA; uridine(746) in 23S rRNA = pseudouridine(746) in 23S rRNA
Not found in this genome: RlmK (COG1092), RlmM (COG2933), MrnC (COG1939), YhaM (COG3481)
